# RNA degradation - Phytohabitans flavus
KEGG pathway pfla03018
Organism: Phytohabitans flavus (Prokaryotes > Bacteria > Actinomycetota > Phytohabitans)
Projected from a reference pathway through KEGG orthologs, so not all of it need apply to this organism.
Class: Genetic Information Processing > Folding, sorting and degradation

Genes
  Pflav_058050: hypothetical protein [K08300; EC 3.1.26.12]
  eno1 (Pflav_079500): enolase 1 [K01689; EC 4.2.1.11]
  Pflav_079510: hypothetical protein [K01689; EC 4.2.1.11]
  Pflav_081640: hypothetical protein [K01689; EC 4.2.1.11]
  pnp (Pflav_087300): polyribonucleotide nucleotidyltransferase [K00962; EC 2.7.7.8]
  recQ_2 (Pflav_051480): ATP-dependent DNA helicase RecQ [K03654; EC 5.6.2.4]
  recQ_1 (Pflav_005820): ATP-dependent DNA helicase RecQ [K03654; EC 5.6.2.4]
  Pflav_076830: hypothetical protein [K03654; EC 5.6.2.4]
  Pflav_059160: hypothetical protein [K03628]
  Pflav_025660: hypothetical protein [K03628]
  Pflav_088000: hypothetical protein [K18682; EC 3.1.-.-]
  Pflav_088010: hypothetical protein [K18682; EC 3.1.-.-]
  rnj (Pflav_087460): ribonuclease J [K12574; EC 3.1.-.-]
  pfkA (Pflav_082050): ATP-dependent 6-phosphofructokinase [K00850; EC 2.7.1.11]
  Pflav_061830: hypothetical protein [K04043]
  dnaK2 (Pflav_001890): chaperone protein dnaK2 [K04043]
  Pflav_024340: hypothetical protein [K04043]
  Pflav_028040: hypothetical protein [K04043]
  Pflav_039570: hypothetical protein [K04043]
  dnaK (Pflav_069020): chaperone protein DnaK [K04043]
  Pflav_081980: hypothetical protein [K04043]
  groL2 (Pflav_066470): 60 kDa chaperonin 2 [K04077; EC 5.6.1.7]
  groL1 (Pflav_078690): 60 kDa chaperonin 1 [K04077; EC 5.6.1.7]
  ppk (Pflav_085500): polyphosphate kinase [K00937; EC 2.7.4.1]
  Pflav_041080: polyphosphate kinase 2 [K22468; EC 2.7.4.34]
  Pflav_070160: hypothetical protein [K00970; EC 2.7.7.19]
